# Phytohormone action > abscisic acid > transport > abscisic acid transporter (AIT)

Organism: Setaria viridis
Source: MapMan bin assignment (PLAZA 5.0)

Genes assigned to this bin (1):
- LOC117851221 (protein NRT1/ PTR FAMILY 4.6)

Identifier: 11.1.4.1
Parent bin: Phytohormone action > abscisic acid > transport
